MapMan bin: Cytoskeleton organisation > microtubular network > alpha-beta-Tubulin heterodimer > component beta-Tubulin
Species: Cenchrus purpureus
Database: MapMan bin assignment (PLAZA 5.0)
Identifier: 20.1.1.2
Parent bin: Cytoskeleton organisation > microtubular network > alpha-beta-Tubulin heterodimer

Genes assigned to this bin (13):
GWHGAORA002979 GWHGAORA015466 GWHGAORA019080 GWHGAORA019855 GWHGAORA029133 GWHGAORA032977 GWHGAORA037944 GWHGAORA042022 GWHGAORA050726 GWHGAORA051519 GWHGAORA054061 GWHGAORA054111 GWHGAORA057327
